Inorganic Ion Transport and Metabolism in Croceicoccus mobilis Ery22
Subsystem of EMBL GEMs Croceicoccus mobilis Ery22, a genome-scale metabolic model of Croceicoccus mobilis Ery22. It holds 36 reactions and 24 genes.
The model file names no subsystems; reactions are grouped by the subsystem or pathway that their identifiers have in BiGG, VMH, KEGG or MetaCyc, so a group may be only a fragment of its pathway.

1. Arsenate reductase (ASR), EC 1.20.4.1
   Arsenate + 2 Reduced glutathione -> Arsenite + Oxidized glutathione + H2O  (cytosol)

2. Calcium / sodium antiporter (1:1) (CAt6pp)
   Calcium [cytosol] + Sodium [periplasm] <-> Sodium [cytosol] + Calcium [periplasm]
   Genes: WP_066770054.1

3. Chloride transport out via proton antiport (2:1) (periplasm) (CLt3_2pp)
   H+ [cytosol] + 2 Chloride [periplasm] -> 2 Chloride [cytosol] + H+ [periplasm]
   Genes: WP_066768479.1

4. Cobalt (Co+2) ABC transporter (periplasm) (COBALT2abcpp)
   ATP [cytosol] + Co2+ [cytosol] + H2O [cytosol] -> ADP [cytosol] + H+ [cytosol] + Phosphate [cytosol] + Co2+ [periplasm]
   Genes: WP_010412670.1

5. Cobalt (Co+2) transport out via proton antiport (periplasm) (COBALT2t3pp)
   Co2+ [cytosol] + H+ [periplasm] -> H+ [cytosol] + Co2+ [periplasm]
   Genes: WP_010412661.1 or WP_066773222.1

6. Cuprous Oxidase (Cu+1) (CU1Opp), EC 1.16.3
   4 Cu+ + 4 H+ + O2 -> 4 Cu2+ + 2 H2O  (periplasm)
   Genes: WP_010412790.1 or WP_049762430.1 or WP_082922303.1

7. Copper (Cu+2) ABC transporter (periplasm) (CU2abcpp), EC 3.6.3.4
   ATP [cytosol] + Cu2+ [cytosol] + H2O [cytosol] -> ADP [cytosol] + H+ [cytosol] + Phosphate [cytosol] + Cu2+ [periplasm]
   Genes: WP_010412670.1 or WP_066777625.1

8. Fe-enterobactin transport via ABC system (periplasm) (FEENTERabcpp), EC 3.6.3.34
   ATP [cytosol] + H2O [cytosol] + Fe-enterobactin [periplasm] -> ADP [cytosol] + Fe-enterobactin [cytosol] + H+ [cytosol] + Phosphate [cytosol]

9. Fe-enterobactin reduction (Fe(III)-unloading) (FEENTERR2)
   2 Fe-enterobactin + Reduced FMN -> 2 Enterochelin + 2 Fe2+ + FMN + 2 H+  (cytosol)

10. Iron (Fe+2) transport out via proton antiport (periplasm) (FE2t3pp)
   Fe2+ [cytosol] + H+ [periplasm] -> H+ [cytosol] + Fe2+ [periplasm]
   Genes: WP_066773222.1

11. Iron (II) transport via ABC system (periplasm) (FE2abcpp)
   ATP [cytosol] + H2O [cytosol] + Fe2+ [periplasm] -> ADP [cytosol] + Fe2+ [cytosol] + H+ [cytosol] + Phosphate [cytosol]
   Genes: WP_066771540.1 or WP_066777730.1

12. Ferroxidase (FEROpp), EC 1.16.3.1
   4 Fe2+ + 4 H+ + O2 -> 4 Fe3+ + 2 H2O  (periplasm)
   Genes: WP_010412790.1 or WP_049762430.1 or WP_082922303.1

13. Enterochelin transport (secretion periplasm) (FEENTERtex)
   Enterochelin [periplasm] + H+ [periplasm] -> H+ [cytosol] + Enterochelin [extracellular space]
   Genes: WP_082922354.1

14. Mercury (Hg+2) ABC transporter (periplasm) (HG2abcpp)
   ATP [cytosol] + H2O [cytosol] + Hg2+ [cytosol] -> ADP [cytosol] + H+ [cytosol] + Phosphate [cytosol] + Hg2+ [periplasm]
   Genes: WP_010412670.1

15. Mercury (Hg+2) transport out via proton antiport (periplasm) (HG2t3pp)
   Hg2+ [cytosol] + H+ [periplasm] -> H+ [cytosol] + Hg2+ [periplasm]
   Genes: WP_066773222.1

16. Manganese (Mn+2) transport out via proton antiport (periplasm) (MN2t3pp)
   Mn2+ [cytosol] + H+ [periplasm] -> H+ [cytosol] + Mn2+ [periplasm]
   Genes: WP_010412661.1 or WP_066773222.1

17. Molybdate transport via ABC system (periplasm) (MOBDabcpp), EC 3.6.3.29
   ATP [cytosol] + H2O [cytosol] + Molybdate [periplasm] -> ADP [cytosol] + H+ [cytosol] + Molybdate [cytosol] + Phosphate [cytosol]
   Genes: WP_066774229.1 and WP_082922371.1 and WP_082922411.1

18. Sodium proton antiporter (H:NA is 2) (periplasm) (NAt3_2pp)
   Sodium [cytosol] + 2 H+ [periplasm] -> 2 H+ [cytosol] + Sodium [periplasm]
   Genes: WP_066772575.1

19. Sodium transport out via proton antiport (cytoplasm to periplasm) (NAt3pp)
   Sodium [cytosol] + H+ [periplasm] -> H+ [cytosol] + Sodium [periplasm]
   Genes: WP_066770449.1 or WP_066775735.1 or WP_066777193.1

20. Ammonia reversible transport (periplasm) (NH4tpp)
   Ammonium [periplasm] <-> Ammonium [cytosol]
   Genes: none (spontaneous)

21. Nitrite transport in via proton symport, reversible (periplasm) (NO2t2rpp)
   H+ [periplasm] + Nitrite [periplasm] <-> H+ [cytosol] + Nitrite [cytosol]
   Genes: WP_082922519.1

22. O2 transport via diffusion (periplasm) (O2tpp)
   O2 [periplasm] <-> O2 [cytosol]
   Genes: none (spontaneous)

23. Salmochelin S4 Fe III transport via ABC system periplasm (SALCHS4FEabcpp)
   ATP [cytosol] + H2O [cytosol] + Salmochelin-S4-Fe-III [periplasm] -> ADP [cytosol] + H+ [cytosol] + Phosphate [cytosol] + Salmochelin-S4-Fe-III [cytosol]

24. Salmochelin S4 Fe III reduction Fe III unloading (SALCHS4FER2)
   Reduced FMN + 2 Salmochelin-S4-Fe-III -> 2 Fe2+ + FMN + 2 H+ + 2 Salmochelin-S4  (cytosol)

25. Salmochelin S4 transport secretion periplasm (SALCHS4tex)
   H+ [periplasm] + Salmochelin-S4 [periplasm] -> H+ [cytosol] + Salmochelin-S4 [extracellular space]

26. Sulfate transport via ABC system (periplasm) (SULabcpp), EC 3.6.3.25
   ATP [cytosol] + H2O [cytosol] + Sulfate [periplasm] -> ADP [cytosol] + H+ [cytosol] + Phosphate [cytosol] + Sulfate [cytosol]
   Genes: WP_066774229.1 and WP_082922371.1 and WP_082922411.1

27. Zinc (Zn+2) ABC transporter, efflux (periplasm) (ZN2abcpp), EC 3.6.3.5
   ATP [cytosol] + H2O [cytosol] + Zinc [cytosol] -> ADP [cytosol] + H+ [cytosol] + Phosphate [cytosol] + Zinc [periplasm]
   Genes: WP_010412670.1

28. Zinc (Zn+2) transport out via proton antiport (periplasm) (ZN2t3pp)
   Zinc [cytosol] + H+ [periplasm] -> H+ [cytosol] + Zinc [periplasm]
   Genes: WP_010412661.1 or WP_066773222.1

29. Cadmium (Cd+2) ABC transporter (periplasm) (CD2abcpp), EC 3.6.3.46
   ATP [cytosol] + Cadmium [cytosol] + H2O [cytosol] -> ADP [cytosol] + H+ [cytosol] + Phosphate [cytosol] + Cadmium [periplasm]
   Genes: WP_010412670.1

30. Cadmium (+2) transport in via permease (no H+) (CD2tpp)
   Cadmium [periplasm] -> Cadmium [cytosol]

31. Cadmium (Cd+2) transport out via proton antiport (periplasm) (CD2t3pp)
   Cadmium [cytosol] + H+ [periplasm] -> H+ [cytosol] + Cadmium [periplasm]
   Genes: WP_010412661.1 or WP_066773222.1

32. Potassium transport in via proton symport (periplasm) (Kt2pp)
   H+ [periplasm] + Potassium [periplasm] -> H+ [cytosol] + Potassium [cytosol]
   Genes: WP_066777406.1

33. Potassium transport out via proton antiport (periplasm) (Kt3pp)
   Potassium [cytosol] + H+ [periplasm] -> H+ [cytosol] + Potassium [periplasm]
   Genes: WP_066769304.1 or WP_066771344.1 or WP_066774993.1 or WP_066777193.1

34. Nickle (Ni+2) ABC transporter (periplasm) (NI2abcpp), EC 3.6.3.24
   ATP [cytosol] + H2O [cytosol] + Nickel [cytosol] -> ADP [cytosol] + H+ [cytosol] + Phosphate [cytosol] + Nickel [periplasm]
   Genes: WP_010412670.1

35. Nickel (+2) transport in via permease (no H+) (NI2tpp)
   Nickel [periplasm] -> Nickel [cytosol]

36. Nickle (Ni+2) transport out via proton antiport (periplasm) (NI2t3pp)
   Nickel [cytosol] + H+ [periplasm] -> H+ [cytosol] + Nickel [periplasm]
   Genes: WP_010412661.1 or WP_066773222.1